Organism: Salvator merianae. Proteins placed by automatic annotation (unreviewed entries).

Member: glycerone-phosphate O-acyltransferase (EC 2.3.1.42). Genes: ENSSMRG00000022063.1 (A0A8D0EAG4)
  dihydroxyacetone phosphate + an acyl-CoA = a 1-acylglycerone 3-phosphate + CoA [RHEA:17657]
  dihydroxyacetone phosphate + hexadecanoyl-CoA = 1-hexadecanoylglycerone 3-phosphate + CoA [RHEA:40715]

Pathway: glycerophospholipid metabolism (membrane lipid metabolism) in Salvator merianae.
